Chlorella Ohadii GEM (fayazsoleymani/c_ohadii_GEM): L-tryptophan biosynthesis
Organism: Chlorella ohadii
7 reactions and 5 genes.

- N-(5-phosphoribosyl)-anthranilate => 1-(2-carboxyphenylamino)-1-deoxy-D-ribulose 5-phosphate in the chloroplast. phosphoribosylanthranilate isomerase (EC 5.3.1.24), encoded by KAI7837861.1. KEGG R03509.
- 1-(2-carboxyphenylamino)-1-deoxy-D-ribulose 5-phosphate + H+ => (1S,2R)-1-C-(indol-3-yl)glycerol 3-phosphate + H2O + CO2 in the chloroplast. indole-3-glycerol phosphate synthase (EC 4.1.1.48), encoded by KAI7837861.1. KEGG R03508.
- L-serine + indole => H2O + L-tryptophan in the mitochondrion. tryptophan synthase;tryptophan synthase beta subunit dimer (EC 4.2.1.122), encoded by KAI7841206.1 or KAI7836043.1. KEGG R00674.
- chorismate + L-glutamine => H+ + anthranilate + pyruvate + L-glutamate in the chloroplast. anthranilate synthase_chloroplast, encoded by KAI7843038.1.
- anthranilate + H+ + pyruvate + L-glutamate => chorismate + L-glutamine in the cytoplasm. anthranilate synthase, encoded by KAI7841008.1.
- chorismate + L-glutamine => anthranilate + H+ + pyruvate + L-glutamate in the cytoplasm. anthranilate synthase (EC 4.1.3.27), encoded by KAI7841008.1 and KAI7843038.1. KEGG R00986. Closed in the default model.
- anthranilate + 5-phospho-alpha-D-ribose 1-diphosphate => N-(5-phosphoribosyl)-anthranilate + diphosphate in the cytoplasm. anthranilate phosphoribosyl transferase;anthranilate phosphoribosyltransferase (EC 2.4.2.18), encoded by KAI7841008.1. KEGG R01073.